Organism: Streptomyces silvensis. Proteins placed by automatic annotation (unreviewed entries).

Sub-pathway: (R)-pantoate from 3-methyl-2-oxobutanoate
Step 1 of 2: 3-methyl-2-oxobutanoate hydroxymethyltransferase (EC 2.1.2.11). Genes: panB (AT728_29445, A0A0W7WXH0)
  (6R)-5,10-methylene-5,6,7,8-tetrahydrofolate + 3-methyl-2-oxobutanoate + H2O = 2-dehydropantoate + (6S)-5,6,7,8-tetrahydrofolate [RHEA:11824]
Step 2 of 2: 2-dehydropantoate 2-reductase (EC 1.1.1.169). Genes: AT728_11995 (A0A0W7X149)
  (R)-pantoate + NADP(+) = 2-dehydropantoate + NADPH + H(+) [RHEA:16233]

Sub-pathway: beta-alanine from L-aspartate
Step 1 of 1: aspartate 1-decarboxylase (EC 4.1.1.11). Genes: panD (AT728_22535, A0A0W7X1I6)
  L-aspartate + H(+) = beta-alanine + CO2 [RHEA:19497]

Sub-pathway: (R)-pantothenate from (R)-pantoate and beta-alanine
Step 1 of 1: pantoate--beta-alanine ligase (AMP-forming) (EC 6.3.2.1). Genes: panC (AT728_26375, A0A0W7WYB6)
  (R)-pantoate + beta-alanine + ATP = (R)-pantothenate + AMP + diphosphate + H(+) [RHEA:10912]

Pathway: (R)-pantothenate biosynthesis (cofactor biosynthesis) in Streptomyces silvensis.
